Target: A6JPB0
Organism: Rattus norvegicus (translated from human by orthology)
Identifier: A6JPB0

Regulation collected from pathway and interaction resources:
- Signalling regulators without a cited paper, each activates A6JPB0: Vrk3 [Wang]
- Foxp3 regulates transcription of A6JPB0 [HTRIdb; PMID 20554955]
- Binding partners, no direction known: A0A8I6AIK6 [HuRI, IntAct; PMID 32296183]; Mdfi [HuRI, IntAct; PMID 25416956, 32296183]; Tle5 [HuRI, InnateDB; PMID 25416956]; Traf1 [HuRI, IntAct; PMID 25416956, 32296183]